One subsystem of EMBL GEMs Rhizobium tropici CIAT 899, a genome-scale metabolic model of Rhizobium tropici CIAT 899: 3 reactions and 3 genes.
The model file names no subsystems; reactions are grouped by the subsystem or pathway that their identifiers have in BiGG, VMH, KEGG or MetaCyc, so a group may be only a fragment of its pathway.

1. D Fructose 1 phosphate D glyceraldehyde 3 phosphate lyase, EC 4.1.2.13
   D-Fructose 1-phosphate <=> Dihydroxyacetone phosphate + D-Glyceraldehyde  (cytosol)
   Genes: WP_041678099.1

2. Mannose 1 phosphate guanylyltransferase, EC 2.7.7.13
   GTP + H+ + D-Mannose 1-phosphate => GDP-D-mannose + Diphosphate  (cytosol)
   Genes: WP_015338197.1

3. D sorbitol dehydrogenase  D fructose producing, EC 1.1.1.15
   NAD+ + D-Sorbitol => D-Fructose + H+ + NADH  (cytosol)
   Genes: WP_015342649.1

Genes: WP_041678099.1, WP_015338197.1, WP_015342649.1

Subsystem: Fructose and mannose metabolism